Organism: Eucalyptus grandis
Source: MapMan bin assignment (PLAZA 5.0)

Genes assigned to this bin (1):
- LOC104432985 (protein CHROMATIN REMODELING 19)

MapMan bin: Chromatin organisation > nucleosome remodeling > ETL1 chromatin remodeling complex > ATPase component Etl1
Identifier: 12.4.6.1
Parent bin: Chromatin organisation > nucleosome remodeling > ETL1 chromatin remodeling complex
